# Sevir.4G268700 targets

Organism: Setaria viridis
Source: PlantRegMap
Method: promoter scan with the factor's binding motif, no further support

Genes with the motif in their promoter (1306):
Sevir.8G207900, Sevir.7G320800, Sevir.7G031200, Sevir.9G027400, Sevir.J012900, Sevir.3G375200, Sevir.4G044100, Sevir.1G122700, Sevir.3G322500, Sevir.9G263900, Sevir.2G385200, Sevir.2G325100, Sevir.9G380100, Sevir.2G378500, Sevir.3G334300, Sevir.6G089500, Sevir.3G144600, Sevir.1G156100, Sevir.4G024700, Sevir.5G277100, Sevir.6G065200, Sevir.6G147400, Sevir.7G081800, Sevir.6G003900, Sevir.3G147900,
Sevir.3G331700, Sevir.9G168100, Sevir.4G129600, Sevir.6G041500, Sevir.1G326500, Sevir.1G020100, Sevir.4G231100, Sevir.4G101500, Sevir.3G215800, Sevir.1G228100, Sevir.4G300300, Sevir.2G315400, Sevir.3G372900, Sevir.2G223500, Sevir.9G083200, Sevir.4G067500, Sevir.9G369500, Sevir.9G272400, Sevir.4G103300, Sevir.2G320500, Sevir.8G002500, Sevir.9G177400, Sevir.9G357300, Sevir.3G291700, Sevir.5G104300,
Sevir.4G025100, Sevir.3G104300, Sevir.6G030600, Sevir.7G295600, Sevir.7G255800, Sevir.3G296900, Sevir.9G333300, Sevir.7G267700, Sevir.9G221100, Sevir.9G316800, Sevir.8G019600, Sevir.9G479400, Sevir.3G118800, Sevir.3G201200, Sevir.5G164500, Sevir.3G292300, Sevir.7G092600, Sevir.6G012200, Sevir.1G051800, Sevir.5G403300, Sevir.2G240000, Sevir.2G446100, Sevir.2G056600, Sevir.4G118900, Sevir.1G183900,
Sevir.1G368600, Sevir.9G236200, Sevir.1G138600, Sevir.6G112300, Sevir.5G088800, Sevir.5G373400, Sevir.4G128800, Sevir.4G041800, Sevir.8G148800, Sevir.2G191400, Sevir.5G052800, Sevir.9G296400, Sevir.5G035200, Sevir.6G042300, Sevir.9G260500, Sevir.2G117400, Sevir.1G292300, Sevir.6G233900, Sevir.5G328400, Sevir.9G112300, Sevir.9G321500, Sevir.9G384500, Sevir.5G421300, Sevir.4G265200, Sevir.1G205800,
Sevir.6G042000, Sevir.6G211000, Sevir.7G082400, Sevir.3G198400, Sevir.9G288600, Sevir.2G269300, Sevir.2G362000, Sevir.5G294600, Sevir.5G299700, Sevir.8G167600, Sevir.2G076900, Sevir.6G218000, Sevir.5G375600, Sevir.8G222200, Sevir.9G503500, Sevir.9G041500, Sevir.2G179900, Sevir.8G018900, Sevir.4G001600, Sevir.2G345400, Sevir.2G144400, Sevir.4G084300, Sevir.5G355300, Sevir.5G402600, Sevir.6G010300,
Sevir.9G357600, Sevir.9G572500, Sevir.5G248000, Sevir.2G067600, Sevir.5G412900, Sevir.4G249000, Sevir.3G069100, Sevir.3G215400, Sevir.1G291700, Sevir.1G035300, Sevir.9G009500, Sevir.7G310200, Sevir.1G269800, Sevir.8G240000, Sevir.3G158200, Sevir.2G146100, Sevir.7G049400, Sevir.5G080400, Sevir.5G304300, Sevir.7G317300, Sevir.5G082200, Sevir.1G014100, Sevir.8G257200, Sevir.9G264400, Sevir.2G384800,
Sevir.1G121600, Sevir.6G195100, Sevir.5G321400, Sevir.4G070000, Sevir.9G259300, Sevir.4G123600, Sevir.2G333300, Sevir.1G363100, Sevir.6G104700, Sevir.1G230900, Sevir.9G062300, Sevir.1G166400, Sevir.3G256600, Sevir.9G438600, Sevir.2G072300, Sevir.1G257000, Sevir.4G142700, Sevir.9G426900, Sevir.2G409700, Sevir.1G380200, Sevir.3G115300, Sevir.6G184900, Sevir.9G012400, Sevir.5G034200, Sevir.2G339500,
Sevir.7G000300, Sevir.1G146000, Sevir.9G104200, Sevir.3G161500, Sevir.2G299600, Sevir.9G001100, Sevir.9G095500, Sevir.9G528900, Sevir.3G299400, Sevir.3G147700, Sevir.7G172000, Sevir.9G094500, Sevir.1G043000, Sevir.4G108100, Sevir.2G343100, Sevir.3G413100, Sevir.3G021700, Sevir.5G176300, Sevir.4G157100, Sevir.8G225600, Sevir.4G220800, Sevir.6G133900, Sevir.8G216300, Sevir.1G150200, Sevir.1G359100,
Sevir.8G231800, Sevir.9G157000, Sevir.9G571600, Sevir.7G311800, Sevir.6G111800, Sevir.8G203900, Sevir.1G026000, Sevir.7G182900, Sevir.3G127500, Sevir.9G172700, Sevir.5G058200, Sevir.9G220900, Sevir.2G324200, Sevir.1G075300, Sevir.7G056100, Sevir.9G517000, Sevir.3G216100, Sevir.9G416300, Sevir.9G295800, Sevir.6G087700, Sevir.8G113200, Sevir.9G127800, Sevir.2G444700, Sevir.3G412700, Sevir.7G337500,
Sevir.3G314800, Sevir.6G222600, Sevir.9G158400, Sevir.3G205200, Sevir.9G010500, Sevir.5G048100, Sevir.3G203700, Sevir.3G292700, Sevir.3G417600, Sevir.1G277900, Sevir.4G173400, Sevir.9G024400, Sevir.1G046600, Sevir.1G011200, Sevir.6G129200, Sevir.5G293400, Sevir.2G220900, Sevir.5G100300, Sevir.5G028600, Sevir.2G431100, Sevir.5G360100, Sevir.3G057200, Sevir.3G411500, Sevir.3G137700, Sevir.1G266900,
Sevir.9G555600, Sevir.7G287300, Sevir.5G426400, Sevir.7G118900, Sevir.9G135300, Sevir.6G077600, Sevir.5G004800, Sevir.2G334500, Sevir.4G203400, Sevir.8G204200, Sevir.3G139500, Sevir.7G279300, Sevir.7G084900, Sevir.7G221100, Sevir.7G006100, Sevir.1G236800, Sevir.9G262600, Sevir.3G153500, Sevir.8G255500, Sevir.5G125400, Sevir.6G073600, Sevir.9G001400, Sevir.9G560800, Sevir.8G009500, Sevir.5G255400,
Sevir.7G141700, Sevir.3G420300, Sevir.4G009300, Sevir.5G461300, Sevir.5G465700, Sevir.9G270700, Sevir.4G173500, Sevir.4G150900, Sevir.4G031100, Sevir.5G241900, Sevir.5G453700, Sevir.4G107400, Sevir.1G079300, Sevir.1G124800, Sevir.6G204700, Sevir.4G053900, Sevir.2G333500, Sevir.2G072200, Sevir.7G048100, Sevir.5G122300, Sevir.7G009700, Sevir.6G024000, Sevir.1G266200, Sevir.5G161700, Sevir.2G068400,
Sevir.5G313600, Sevir.8G215300, Sevir.7G207000, Sevir.3G336300, Sevir.4G063200, Sevir.6G145900, Sevir.9G504100, Sevir.3G021800, Sevir.2G180700, Sevir.6G215600, Sevir.5G100500, Sevir.3G098800, Sevir.8G097200, Sevir.5G162900, Sevir.8G206300, Sevir.2G087100, Sevir.1G367900, Sevir.8G192400, Sevir.2G065400, Sevir.9G191900, Sevir.5G433100, Sevir.8G248600, Sevir.9G153500, Sevir.4G302600, Sevir.7G146400,
Sevir.2G089800, Sevir.7G325200, Sevir.5G067600, Sevir.3G255300, Sevir.3G140900, Sevir.4G219600, Sevir.5G278500, Sevir.4G098900, Sevir.5G403600, Sevir.9G058600, Sevir.7G111600, Sevir.4G120400, Sevir.3G098100, Sevir.3G035900, Sevir.3G360200, Sevir.9G552200, Sevir.5G376100, Sevir.9G232900, Sevir.4G070300, Sevir.6G192600, Sevir.3G260400, Sevir.3G124500, Sevir.5G221600, Sevir.3G193500, Sevir.9G317700,
Sevir.5G374600, Sevir.3G113100, Sevir.9G030900, Sevir.7G319100, Sevir.5G341100, Sevir.1G198400, Sevir.1G339000, Sevir.6G047300, Sevir.5G309700, Sevir.7G093800, Sevir.5G124600, Sevir.8G134600, Sevir.9G581200, Sevir.3G196600, Sevir.4G237900, Sevir.4G211600, Sevir.6G135500, Sevir.7G250600, Sevir.5G028900, Sevir.2G004200, Sevir.1G232700, Sevir.9G282400, Sevir.1G057300, Sevir.9G184400, Sevir.5G251800,
Sevir.9G473700, Sevir.2G337100, Sevir.5G238400, Sevir.8G038300, Sevir.4G074900, Sevir.7G264100, Sevir.3G423100, Sevir.2G294500, Sevir.9G238700, Sevir.7G276400, Sevir.7G006000, Sevir.3G031000, Sevir.2G279100, Sevir.6G183100, Sevir.2G096900, Sevir.3G338500, Sevir.7G129900, Sevir.3G048200, Sevir.3G388500, Sevir.1G185700, Sevir.9G395400, Sevir.3G332200, Sevir.8G144200, Sevir.8G053600, Sevir.7G162700,
Sevir.7G297600, Sevir.3G044700, Sevir.9G220800, Sevir.9G053400, Sevir.3G099800, Sevir.1G160000, Sevir.2G364600, Sevir.3G379400, Sevir.1G055600, Sevir.2G277500, Sevir.2G040800, Sevir.6G085500, Sevir.3G329200, Sevir.1G141200, Sevir.1G128800, Sevir.6G110300, Sevir.2G127000, Sevir.2G000900, Sevir.6G231400, Sevir.5G414800, Sevir.1G205200, Sevir.3G385600, Sevir.5G272400, Sevir.6G192900, Sevir.9G307700,
Sevir.5G015900, Sevir.4G272300, Sevir.1G252800, Sevir.9G117000, Sevir.3G202500, Sevir.5G000100, Sevir.9G326100, Sevir.6G057600, Sevir.5G433200, Sevir.7G119500, Sevir.J001400, Sevir.2G269800, Sevir.7G182200, Sevir.2G242500, Sevir.9G496200, Sevir.2G296100, Sevir.3G287900, Sevir.5G099800, Sevir.9G062100, Sevir.7G086300, Sevir.9G583700, Sevir.2G014900, Sevir.9G184900, Sevir.1G354100, Sevir.7G111800,
Sevir.9G536300, Sevir.1G321900, Sevir.6G088200, Sevir.1G116300, Sevir.9G492600, Sevir.5G026600, Sevir.2G044300, Sevir.9G499300, Sevir.1G055400, Sevir.9G000900, Sevir.1G213700, Sevir.5G063400, Sevir.4G058500, Sevir.3G172700, Sevir.2G096200, Sevir.4G139300, Sevir.7G283000, Sevir.8G215100, Sevir.5G033100, Sevir.4G162300, Sevir.9G100100, Sevir.7G256000, Sevir.9G381400, Sevir.7G302300, Sevir.5G038000,
Sevir.7G279000, Sevir.2G336600, Sevir.3G082900, Sevir.6G044800, Sevir.1G010100, Sevir.3G081000, Sevir.8G088200, Sevir.3G364700, Sevir.9G245900, Sevir.4G161900, Sevir.7G152500, Sevir.6G131400, Sevir.9G285600, Sevir.1G175400, Sevir.4G137400, Sevir.7G230900, Sevir.1G061800, Sevir.9G186700, Sevir.5G403400, Sevir.5G261700, Sevir.9G557800, Sevir.1G009500, Sevir.2G321900, Sevir.8G205100, Sevir.2G050500,
Sevir.9G278400, Sevir.3G001600, Sevir.4G010500, Sevir.7G285800, Sevir.7G093300, Sevir.9G419800, Sevir.5G312000, Sevir.3G376800, Sevir.9G416100, Sevir.1G312800, Sevir.9G474400, Sevir.1G280500, Sevir.7G293000, Sevir.9G220200, Sevir.7G095000, Sevir.4G151100, Sevir.5G405800, Sevir.3G112400, Sevir.1G025500, Sevir.5G270000, Sevir.9G072300, Sevir.1G156200, Sevir.4G267600, Sevir.1G087600, Sevir.8G179500,
Sevir.5G025800, Sevir.7G250800, Sevir.1G138300, Sevir.3G257500, Sevir.2G397800, Sevir.7G217700, Sevir.9G564200, Sevir.2G058600, Sevir.7G063000, Sevir.2G203400, Sevir.3G107900, Sevir.2G099700, Sevir.4G155600, Sevir.J015500, Sevir.9G339500, Sevir.8G044700, Sevir.1G121500, Sevir.1G155900, Sevir.5G243900, Sevir.3G077000, Sevir.6G125600, Sevir.1G230500, Sevir.4G223100, Sevir.2G261300, Sevir.3G345200,
Sevir.5G123100, Sevir.9G135500, Sevir.7G327200, Sevir.9G193000, Sevir.6G147500, Sevir.9G026500, Sevir.6G206600, Sevir.5G060100, Sevir.9G077000, Sevir.6G235000, Sevir.2G250100, Sevir.7G014300, Sevir.5G149500, Sevir.1G338200, Sevir.8G172400, Sevir.1G346200, Sevir.6G165500, Sevir.2G056100, Sevir.5G230900, Sevir.1G157400, Sevir.1G248100, Sevir.9G131500, Sevir.3G185000, Sevir.7G065700, Sevir.3G357400,
Sevir.8G103000, Sevir.6G115800, Sevir.7G320900, Sevir.2G204600, Sevir.6G222200, Sevir.9G140600, Sevir.5G320500, Sevir.2G319700, Sevir.9G573200, Sevir.7G208700, Sevir.2G219200, Sevir.1G334200, Sevir.2G176500, Sevir.9G318000, Sevir.7G296200, Sevir.5G067700, Sevir.7G249900, Sevir.5G154100, Sevir.9G262400, Sevir.4G195600, Sevir.6G127700, Sevir.9G450100, Sevir.4G251000, Sevir.8G032700, Sevir.1G353300,
Sevir.8G227400, Sevir.5G199700, Sevir.2G178300, Sevir.8G174700, Sevir.4G213700, Sevir.1G021400, Sevir.5G143400, Sevir.3G024200, Sevir.9G185200, Sevir.9G421400, Sevir.3G290600, Sevir.4G282600, Sevir.3G133600, Sevir.4G176100, Sevir.4G244500, Sevir.6G075200, Sevir.5G333400, Sevir.7G022700, Sevir.9G411100, Sevir.7G020000, Sevir.5G433900, Sevir.9G386100, Sevir.9G041000, Sevir.1G343200, Sevir.4G302000,
Sevir.8G039100, Sevir.6G227700, Sevir.3G108500, Sevir.2G041600, Sevir.2G326200, Sevir.8G023700, Sevir.7G044900, Sevir.3G341400, Sevir.7G161300, Sevir.1G165600, Sevir.6G249200, Sevir.8G050400, Sevir.7G248200, Sevir.3G365800, Sevir.9G511500, Sevir.7G190400, Sevir.8G207400, Sevir.3G387500, Sevir.1G033500, Sevir.5G038800, Sevir.8G155000, Sevir.8G159600, Sevir.1G085000, Sevir.6G192700, Sevir.5G080600,
Sevir.9G416800, Sevir.2G125600, Sevir.1G009000, Sevir.1G236300, Sevir.9G552100, Sevir.1G112000, Sevir.7G297900, Sevir.8G215200, Sevir.2G008000, Sevir.9G355600, Sevir.5G063800, Sevir.9G010400, Sevir.6G118500, Sevir.5G338400, Sevir.5G207800, Sevir.9G528000, Sevir.3G335700, Sevir.5G399700, Sevir.5G311400, Sevir.1G378800, Sevir.2G138300, Sevir.5G114600, Sevir.7G141000, Sevir.6G196100, Sevir.9G379500,
Sevir.7G061400, Sevir.8G203400, Sevir.9G058700, Sevir.3G392200, Sevir.1G168400, Sevir.9G111900, Sevir.9G039000, Sevir.8G166400, Sevir.3G263700, Sevir.7G067700, Sevir.4G251800, Sevir.2G032600, Sevir.8G176800, Sevir.1G322000, Sevir.1G092600, Sevir.9G164000, Sevir.4G054400, Sevir.9G031800, Sevir.5G059400, Sevir.2G291400, Sevir.2G172500, Sevir.5G199100, Sevir.2G395300, Sevir.8G130000, Sevir.9G406400,
Sevir.1G284600, Sevir.2G148400, Sevir.7G110200, Sevir.7G332300, Sevir.5G445200, Sevir.2G125300, Sevir.2G412900, Sevir.4G299700, Sevir.9G270600, Sevir.3G293900, Sevir.2G273900, Sevir.2G188500, Sevir.2G185400, Sevir.2G125900, Sevir.5G421800, Sevir.2G435400, Sevir.1G201400, Sevir.2G161700, Sevir.9G258500, Sevir.7G018500, Sevir.9G514200, Sevir.5G278900, Sevir.9G112000, Sevir.7G334100, Sevir.5G028200,
Sevir.9G067500, Sevir.4G097100, Sevir.5G441900, Sevir.3G014600, Sevir.4G022900, Sevir.9G218500, Sevir.8G055700, Sevir.5G380700, Sevir.2G198000, Sevir.7G305900, Sevir.9G378900, Sevir.2G386800, Sevir.5G112000, Sevir.9G214400, Sevir.7G322900, Sevir.7G115100, Sevir.5G052400, Sevir.5G052700, Sevir.4G117000, Sevir.7G247500, Sevir.2G303000, Sevir.5G260700, Sevir.6G200600, Sevir.8G252100, Sevir.1G190400,
Sevir.9G386500, Sevir.4G032600, Sevir.5G433000, Sevir.8G124000, Sevir.8G220000, Sevir.3G133500, Sevir.7G122900, Sevir.9G526700, Sevir.4G018100, Sevir.9G453100, Sevir.7G282100, Sevir.1G075200, Sevir.7G179500, Sevir.5G126400, Sevir.5G366600, Sevir.5G198700, Sevir.5G045900, Sevir.5G286500, Sevir.5G139300, Sevir.6G030700, Sevir.9G279200, Sevir.2G249500, Sevir.8G205000, Sevir.3G135400, Sevir.2G072800,
Sevir.3G395400, Sevir.5G436700, Sevir.4G261100, Sevir.6G026300, Sevir.3G330500, Sevir.2G315000, Sevir.2G043300, Sevir.9G162300, Sevir.1G198500, Sevir.9G287300, Sevir.4G077100, Sevir.9G297400, Sevir.3G041600, Sevir.9G050900, Sevir.7G117600, Sevir.5G460900, Sevir.9G470900, Sevir.2G047700, Sevir.7G157700, Sevir.9G275300, Sevir.3G400200, Sevir.9G256000, Sevir.5G179700, Sevir.5G451500, Sevir.3G404200,
Sevir.2G116500, Sevir.9G272200, Sevir.1G036400, Sevir.5G198000, Sevir.4G045000, Sevir.9G564700, Sevir.5G002600, Sevir.2G103100, Sevir.7G225700, Sevir.3G054800, Sevir.7G278600, Sevir.9G077300, Sevir.9G572600, Sevir.2G409400, Sevir.3G249600, Sevir.9G027900, Sevir.2G050400, Sevir.3G057600, Sevir.5G281800, Sevir.2G358500, Sevir.4G287400, Sevir.2G324400, Sevir.5G338600, Sevir.3G356500, Sevir.1G279500,
Sevir.9G173000, Sevir.1G353100, Sevir.4G009900, Sevir.5G427200, Sevir.9G052500, Sevir.9G405900, Sevir.8G260700, Sevir.9G266500, Sevir.2G376500, Sevir.1G068100, Sevir.6G241500, Sevir.9G045600, Sevir.4G014400, Sevir.4G278200, Sevir.7G224400, Sevir.4G251700, Sevir.1G025900, Sevir.5G468300, Sevir.5G010400, Sevir.4G138800, Sevir.7G236400, Sevir.1G027800, Sevir.7G236300, Sevir.3G218800, Sevir.6G084500,
Sevir.9G162400, Sevir.5G245500, Sevir.6G217300, Sevir.5G160400, Sevir.7G308600, Sevir.1G334400, Sevir.7G228800, Sevir.5G248700, Sevir.2G211500, Sevir.5G373700, Sevir.4G301700, Sevir.2G381800, Sevir.9G391900, Sevir.1G293200, Sevir.3G230700, Sevir.9G440500, Sevir.7G101900, Sevir.6G009000, Sevir.4G013100, Sevir.6G207400, Sevir.6G232500, Sevir.7G235100, Sevir.4G298300, Sevir.8G028100, Sevir.9G296900,
Sevir.8G164900, Sevir.5G141000, Sevir.5G278600, Sevir.9G250300, Sevir.7G157000, Sevir.6G019400, Sevir.4G024900, Sevir.5G157700, Sevir.4G252900, Sevir.7G180200, Sevir.5G374700, Sevir.3G267900, Sevir.9G437300, Sevir.5G092900, Sevir.2G194700, Sevir.9G286800, Sevir.8G241100, Sevir.2G453800, Sevir.6G195400, Sevir.3G064400, Sevir.1G108900, Sevir.3G040900, Sevir.5G351100, Sevir.2G390800, Sevir.1G007200,
Sevir.J010500, Sevir.9G262300, Sevir.3G148300, Sevir.3G037500, Sevir.9G532200, Sevir.5G367700, Sevir.1G253100, Sevir.3G407000, Sevir.2G015600, Sevir.4G132900, Sevir.9G259100, Sevir.5G190500, Sevir.6G059000, Sevir.9G460300, Sevir.5G209200, Sevir.8G048000, Sevir.8G073400, Sevir.9G010700, Sevir.6G194700, Sevir.8G097000, Sevir.7G109000, Sevir.4G125300, Sevir.3G070500, Sevir.8G104200, Sevir.3G355500,
Sevir.5G245200, Sevir.2G283600, Sevir.2G338400, Sevir.8G034900, Sevir.9G091200, Sevir.9G298500, Sevir.2G002500, Sevir.6G135000, Sevir.1G212200, Sevir.9G185000, Sevir.3G066200, Sevir.1G098400, Sevir.8G128600, Sevir.5G154000, Sevir.9G443000, Sevir.2G289200, Sevir.5G373100, Sevir.5G127800, Sevir.5G289900, Sevir.9G397300, Sevir.5G091900, Sevir.9G525700, Sevir.3G272100, Sevir.7G029600, Sevir.5G347800,
Sevir.9G316300, Sevir.1G351300, Sevir.5G145300, Sevir.9G329400, Sevir.7G199700, Sevir.6G175400, Sevir.2G363900, Sevir.9G306100, Sevir.9G523500, Sevir.8G260200, Sevir.8G082900, Sevir.3G146400, Sevir.9G552300, Sevir.1G275900, Sevir.8G235300, Sevir.8G249400, Sevir.9G205100, Sevir.6G192300, Sevir.6G167700, Sevir.2G192700, Sevir.5G300200, Sevir.6G122900, Sevir.5G467100, Sevir.9G112900, Sevir.5G186500,
Sevir.9G304500, Sevir.9G074300, Sevir.7G115800, Sevir.9G320500, Sevir.3G321600, Sevir.9G572700, Sevir.8G073300, Sevir.2G118900, Sevir.3G057900, Sevir.1G210200, Sevir.1G306900, Sevir.5G441800, Sevir.3G079900, Sevir.2G223200, Sevir.1G121100, Sevir.3G255600, Sevir.2G188200, Sevir.6G088000, Sevir.3G087600, Sevir.2G170400, Sevir.9G547800, Sevir.4G278600, Sevir.2G345600, Sevir.8G194900, Sevir.7G154900,
Sevir.3G091800, Sevir.8G022500, Sevir.1G234300, Sevir.3G088500, Sevir.J006700, Sevir.1G074500, Sevir.1G004900, Sevir.2G026500, Sevir.8G157500, Sevir.1G156400, Sevir.1G254000, Sevir.9G345900, Sevir.9G374700, Sevir.1G020000, Sevir.5G294300, Sevir.3G085500, Sevir.5G251400, Sevir.5G353200, Sevir.4G006100, Sevir.1G066800, Sevir.3G275100, Sevir.9G409700, Sevir.6G027400, Sevir.5G225800, Sevir.2G268500,
Sevir.1G078900, Sevir.5G186000, Sevir.7G198700, Sevir.9G188600, Sevir.2G409900, Sevir.3G096800, Sevir.1G175500, Sevir.3G411300, Sevir.4G277700, Sevir.3G142900, Sevir.2G271000, Sevir.9G174200, Sevir.1G019800, Sevir.1G060400, Sevir.3G264100, Sevir.2G346700, Sevir.1G032200, Sevir.6G047200, Sevir.3G392300, Sevir.1G225300, Sevir.7G253300, Sevir.3G384800, Sevir.3G189500, Sevir.6G101300, Sevir.2G079200,
Sevir.2G115000, Sevir.3G224200, Sevir.5G024400, Sevir.1G380300, Sevir.3G295300, Sevir.9G051500, Sevir.1G321700, Sevir.9G171500, Sevir.7G213800, Sevir.2G059200, Sevir.2G456100, Sevir.3G393900, Sevir.9G198700, Sevir.9G028100, Sevir.5G025400, Sevir.1G252500, Sevir.9G013900, Sevir.5G446100, Sevir.9G282000, Sevir.1G280800, Sevir.3G089300, Sevir.9G315200, Sevir.1G023300, Sevir.3G237400, Sevir.8G240400,
Sevir.3G119400, Sevir.5G274900, Sevir.2G385400, Sevir.5G078100, Sevir.5G242200, Sevir.7G219600, Sevir.5G041400, Sevir.9G417800, Sevir.2G046000, Sevir.8G141200, Sevir.6G048700, Sevir.3G282700, Sevir.2G275900, Sevir.5G414500, Sevir.2G337200, Sevir.5G412800, Sevir.5G194800, Sevir.1G174800, Sevir.4G093800, Sevir.9G366700, Sevir.9G428900, Sevir.2G172800, Sevir.6G097600, Sevir.9G118500, Sevir.9G202500,
Sevir.9G096000, Sevir.1G284400, Sevir.9G435500, Sevir.1G096500, Sevir.9G235000, Sevir.5G004400, Sevir.8G054400, Sevir.2G191800, Sevir.4G247700, Sevir.9G272600, Sevir.5G237800, Sevir.3G339000, Sevir.3G311800, Sevir.2G042200, Sevir.2G442800, Sevir.6G003100, Sevir.9G058100, Sevir.3G205000, Sevir.2G137200, Sevir.6G077300, Sevir.7G094900, Sevir.7G276000, Sevir.6G026200, Sevir.5G198600, Sevir.9G500400,
Sevir.3G019600, Sevir.9G509600, Sevir.3G238300, Sevir.2G211200, Sevir.1G210800, Sevir.6G191900, Sevir.9G092000, Sevir.5G127500, Sevir.6G181900, Sevir.5G390800, Sevir.1G269300, Sevir.5G368600, Sevir.9G294100, Sevir.8G083800, Sevir.8G071900, Sevir.3G153100, Sevir.4G181000, Sevir.3G176700, Sevir.3G218300, Sevir.8G211700, Sevir.1G106100, Sevir.5G436800, Sevir.7G010500, Sevir.5G042300, Sevir.5G420500,
Sevir.2G164200, Sevir.5G361400, Sevir.5G254100, Sevir.3G367200, Sevir.2G323100, Sevir.3G253600, Sevir.5G283300, Sevir.2G112600, Sevir.2G398600, Sevir.5G140700, Sevir.1G071100, Sevir.2G245400, Sevir.3G044500, Sevir.8G002600, Sevir.7G039100, Sevir.3G382200, Sevir.9G015500, Sevir.4G160900, Sevir.3G350300, Sevir.6G045200, Sevir.1G173800, Sevir.9G166300, Sevir.1G069700, Sevir.9G157300, Sevir.1G321600,
Sevir.7G059900, Sevir.5G301100, Sevir.4G064000, Sevir.9G369700, Sevir.3G134900, Sevir.1G346000, Sevir.8G035100, Sevir.3G382000, Sevir.9G155900, Sevir.2G026300, Sevir.3G112500, Sevir.3G038900, Sevir.2G285200, Sevir.2G050300, Sevir.9G379200, Sevir.8G017500, Sevir.6G234400, Sevir.5G016800, Sevir.2G191000, Sevir.6G176400, Sevir.5G046700, Sevir.4G049200, Sevir.3G214000, Sevir.4G093400, Sevir.7G113800,
Sevir.2G162900, Sevir.4G083300, Sevir.5G080300, Sevir.5G169000, Sevir.1G161300, Sevir.1G088200, Sevir.1G223800, Sevir.8G191400, Sevir.5G476600, Sevir.2G077000, Sevir.2G114200, Sevir.3G082600, Sevir.9G108700, Sevir.5G172000, Sevir.2G292400, Sevir.3G319800, Sevir.8G112100, Sevir.4G115100, Sevir.6G113200, Sevir.6G219900, Sevir.8G142300, Sevir.1G354800, Sevir.9G176000, Sevir.5G208300, Sevir.7G156900,
Sevir.4G218600, Sevir.5G419000, Sevir.6G126700, Sevir.4G160800, Sevir.9G196500, Sevir.4G247100, Sevir.9G346200, Sevir.2G256800, Sevir.4G079600, Sevir.6G224800, Sevir.8G052900, Sevir.7G271100, Sevir.9G004000, Sevir.8G042700, Sevir.3G324400, Sevir.1G234600, Sevir.3G282000, Sevir.3G240600, Sevir.9G022300, Sevir.4G171600, Sevir.3G325900, Sevir.2G281600, Sevir.7G076300, Sevir.6G032100, Sevir.2G157500,
Sevir.7G213300, Sevir.9G203500, Sevir.6G001300, Sevir.2G193700, Sevir.1G151400, Sevir.3G336100, Sevir.1G351200, Sevir.8G027100, Sevir.1G328400, Sevir.1G075400, Sevir.3G087100, Sevir.2G080400, Sevir.7G247400, Sevir.1G067400, Sevir.5G237300, Sevir.6G166700, Sevir.9G385800, Sevir.9G244800, Sevir.2G337800, Sevir.4G018800, Sevir.9G137700, Sevir.8G014100, Sevir.2G033000, Sevir.4G274900, Sevir.1G000100,
Sevir.3G022500, Sevir.2G049100, Sevir.5G288900, Sevir.5G403000, Sevir.2G234700, Sevir.3G002100, Sevir.9G042600, Sevir.8G109000, Sevir.6G026700, Sevir.9G432200, Sevir.2G450600, Sevir.3G312200, Sevir.7G062200, Sevir.6G177100, Sevir.5G468700, Sevir.5G053500, Sevir.9G578700, Sevir.5G422900, Sevir.7G300300, Sevir.2G409200, Sevir.5G328700, Sevir.4G095100, Sevir.9G151600, Sevir.5G334100, Sevir.9G397500,
Sevir.5G409400, Sevir.9G398400, Sevir.7G120900, Sevir.2G409600, Sevir.1G069500, Sevir.2G102900
